# RNA processing > mRNA silencing > miRNA/siRNA methyltransferase (HEN1)

Organism: Pisum sativum
Source: MapMan bin assignment (PLAZA 5.0)

Genes assigned to this bin (1):
- Psat7g093560

Identifier: 16.9.3
Parent bin: RNA processing > mRNA silencing
